Clusters of the STRING functional association network
Organism: Halorientalis sp. IM1011

DNA repair, and DNA replication: dbh, lig, priS, AQL41793.1, rad50, mre11, AQL41918.1, AQL42109.1, AQL42110.1, AQL42111.1, AQL42112.1, AQL42113.1, AQL42114.1, AQL42192.1, smc, AQL42194.1, AQL42195.1, AQL42196.1, nfo, AQL42261.1, AQL42280.1, mutS, mutS-2, mutL, uvrA, AQL42472.1, radA, ligA, uvrC, uvrB, polB, AQL42777.1, AQL42784.1, polC, AQL42946.1, rfc, cdc6, pcn, priL, AQL43009.1, AQL43146.1, rnhB, AQL43286.1, radB, rfcL, nth, AQL44026.1, fen
DNA damage, and DNA replication: dbh, lig, priS, AQL41793.1, rad50, mre11, AQL41918.1, AQL42113.1, AQL42192.1, smc, AQL42194.1, AQL42195.1, AQL42196.1, nfo, AQL42261.1, AQL42280.1, mutS, mutS-2, mutL, uvrA, AQL42472.1, radA, ligA, uvrC, uvrB, polB, AQL42777.1, AQL42784.1, polC, AQL42946.1, rfc, cdc6, pcn, priL, AQL43009.1, AQL43146.1, rnhB, AQL43286.1, radB, rfcL, nth, AQL44026.1, fen
DNA damage, and DNA replication: dbh, lig, priS, AQL41793.1, rad50, mre11, AQL41918.1, nfo, AQL42261.1, AQL42280.1, mutS, mutS-2, mutL, uvrA, AQL42472.1, radA, ligA, uvrC, uvrB, polB, AQL42777.1, AQL42784.1, polC, AQL42946.1, rfc, cdc6, pcn, priL, AQL43009.1, AQL43146.1, rnhB, AQL43286.1, radB, rfcL, nth, AQL44026.1, fen
DNA replication, and DNA damage sensor activity: dbh, priS, AQL41793.1, rad50, mre11, AQL42261.1, AQL42280.1, mutS, mutS-2, mutL, AQL42472.1, radA, polB, AQL42777.1, AQL42784.1, polC, AQL42946.1, rfc, cdc6, pcn, priL, AQL43009.1, rnhB, radB, rfcL, fen
DNA replication: priS, AQL41793.1, polB, AQL42777.1, polC, AQL42946.1, rfc, cdc6, pcn, priL, AQL43009.1, rnhB, rfcL
DNA replication: priS, AQL41793.1, AQL42777.1, AQL42946.1, pcn, priL
DNA damage sensor activity, and Exonuclease: dbh, rad50, mre11, AQL42261.1, AQL42280.1, mutS, mutS-2, mutL, radA, radB, fen
DNA recombination and repair protein Rad51-like, C-terminal, and DNA repair: dbh, rad50, mre11, radA, radB, fen
Nucleotide excision repair: lig, uvrA, ligA, uvrC, uvrB, AQL43146.1
Mixed, incl. Chromosome segregation, and RecF/RecN/SMC, N-terminal: AQL42113.1, AQL42192.1, smc, AQL42194.1, AQL42195.1, AQL42196.1
Mixed, incl. PD-(D/E)XK endonuclease-like domain superfamily, and Defense response: AQL42109.1, AQL42110.1, AQL42111.1, AQL42112.1, AQL42114.1
Deoxyribonucleotide biosynthetic process, and Nucleobase-containing compound kinase activity: AQL41229.1, ndk, AQL44457.1, AQL41939.1, dcd, AQL42611.1, AQL44543.1, AQL44552.1, tmk, adk, cmk, AQL43723.1, thyX, AQL43969.1, AQL44228.1, AQL44229.1
Ribonucleotide reductase-like, and Nucleobase-containing compound kinase activity: AQL41229.1, ndk, AQL44457.1, AQL41939.1, AQL44543.1, AQL44552.1, adk, cmk, AQL43723.1, AQL43969.1
Adenylate kinase activity, and Cobalt: AQL41229.1, ndk, AQL44543.1, adk, AQL43723.1
Mixed, incl. Flagellin/pilin, N-terminal, and Sporulation: BV210_RS00070, AQL41267.1, AQL41299.1, AQL41336.1, AQL41554.1, AQL41687.1, AQL41758.1, AQL41759.1, AQL41760.1, AQL41761.1, AQL41800.1, AQL41875.1, AQL42385.1, AQL42398.1, AQL42558.1, AQL42776.1, AQL42779.1, AQL42780.1, AQL44521.1, AQL42906.1, AQL42907.1, AQL42914.1, AQL42938.1, AQL43014.1, AQL43227.1, AQL43489.1, AQL43805.1, AQL43981.1, AQL44046.1, AQL44175.1, AQL44187.1, AQL44276.1, AQL44411.1
Mixed, incl. Flagellin/pilin, N-terminal, and Sporulation: BV210_RS00070, AQL41267.1, AQL41758.1, AQL41759.1, AQL41760.1, AQL41761.1, AQL41875.1, AQL42385.1, AQL42398.1, AQL42558.1, AQL42776.1, AQL42779.1, AQL42780.1, AQL44521.1, AQL42906.1, AQL42907.1, AQL43014.1, AQL43227.1, AQL43489.1, AQL43805.1, AQL44046.1, AQL44187.1, AQL44276.1, AQL44411.1
Mixed, incl. Sporulation, and Flagellin/pilin, N-terminal: BV210_RS00070, AQL41267.1, AQL41758.1, AQL41759.1, AQL41760.1, AQL42385.1, AQL42776.1, AQL42779.1, AQL42780.1, AQL42906.1, AQL42907.1, AQL43014.1, AQL43227.1, AQL43489.1, AQL43805.1, AQL44046.1, AQL44187.1, AQL44276.1, AQL44411.1
Mixed, incl. Sporulation, and Flagellin/pilin, N-terminal: BV210_RS00070, AQL41267.1, AQL41758.1, AQL41760.1, AQL42385.1, AQL42776.1, AQL42906.1, AQL42907.1, AQL43227.1, AQL43805.1, AQL44276.1, AQL44411.1
Mixed, incl. Oligosaccharyl transferase activity, and Protein processing: AQL41267.1, AQL42776.1, AQL42906.1, AQL42907.1, AQL43805.1
Mixed, incl. Protein of unknown function DUF63, and Protein of unknown function (DUF555): AQL42779.1, AQL42780.1, AQL43014.1, AQL43489.1, AQL44046.1, AQL44187.1
Mixed, incl. OB-fold nucleic acid binding domain, and Uncharacterised UPF0058 superfamily: AQL41336.1, AQL41554.1, AQL41687.1, AQL42914.1, AQL42938.1, AQL43981.1, AQL44175.1
Mixed, incl. tRNA processing, and Protein of unknown function DUF373: AQL41714.1, AQL41776.1, AQL44463.1, AQL41914.1, AQL41959.1, AQL42422.1, cca, AQL42804.1, tiaS, AQL42828.1, AQL42880.1, AQL42881.1, AQL43047.1, endA, tgtA, AQL43354.1, AQL43365.1, AQL43742.1, AQL43843.1, AQL44041.1, AQL44079.1, AQL44080.1, AQL44081.1, AQL44082.1, AQL44182.1
Mixed, incl. Protein of unknown function DUF373, and tRNA wobble base modification: AQL41714.1, AQL44463.1, AQL41914.1, AQL42422.1, AQL42804.1, tiaS, AQL42828.1, AQL42880.1, AQL42881.1, AQL43354.1, AQL43365.1, AQL43742.1, AQL44041.1, AQL44079.1, AQL44080.1, AQL44081.1, AQL44082.1, AQL44182.1
Mixed, incl. tRNA wobble base modification, and L-serine biosynthetic process: AQL41714.1, AQL41914.1, AQL42422.1, AQL42804.1, tiaS, AQL42828.1, AQL43354.1, AQL43365.1, AQL44041.1, AQL44182.1
Mixed, incl. ELP3/YhcC, and L-serine biosynthetic process: AQL41714.1, AQL41914.1, AQL43354.1, AQL43365.1, AQL44041.1
Mixed, incl. DEAD/H associated, and Phosphoesterase, MJ0037: AQL44463.1, AQL43742.1, AQL44079.1, AQL44080.1, AQL44081.1, AQL44082.1
Mixed, incl. PAC2 family, and Nucleotidyltransferase domain: AQL41776.1, AQL41959.1, cca, tgtA, AQL43843.1
Mixed, incl. Ketopantoate reductase PanE/ApbA, and Protein of unknown function (DUF555): AQL41279.1, AQL41280.1, AQL41852.1, AQL41854.1, AQL44412.1
Mixed, incl. Dihydrouridine synthase (Dus), and Phosphotransferase activity, for other substituted phosphate groups: AQL44125.1, AQL44127.1, AQL44128.1, AQL44129.1, AQL44130.1
Mixed, incl. Calcium ion transport, and Flagellin/pilin, N-terminal: AQL43745.1, AQL43746.1, AQL43747.1, AQL43748.1, AQL43749.1, AQL43750.1
Coenzyme A biosynthetic process, and Riboflavin metabolism: AQL41463.1, panB, ribL, ribH, AQL41747.1, AQL41937.1, AQL42023.1, AQL42212.1, AQL42214.1, mptD, AQL44509.1, AQL42792.1, AQL42853.1, AQL42854.1, AQL43149.1, AQL44076.1, mptE, AQL44257.1
Riboflavin metabolism: ribL, ribH, AQL42853.1, AQL42854.1, AQL43149.1, AQL44076.1
Coenzyme A biosynthetic process: AQL41463.1, panB, AQL41747.1, AQL42023.1, AQL42212.1, AQL42214.1, AQL44509.1, AQL42792.1
Proton-transporting two-sector ATPase complex, and Protein of unknown function DUF998: ppa, atpD, AQL42862.1, atpB, atpA, atpF, atpC, atpE, AQL42868.1, AQL42869.1, AQL42870.1
ATP synthesis: atpD, atpB, atpA, atpF, atpC, AQL42868.1
Mixed, incl. Ribonuclease P complex, and Cyclohydrolase activity: AQL44499.1, AQL42471.1, AQL42473.1, AQL42474.1, purO, gch3, mutS2, hjc, rnp1, AQL43751.1, rnp4, AQL43892.1, gch3-2, AQL44159.1, AQL44160.1, AQL44161.1, AQL44162.1, rnp3, rnp2, AQL44202.1, AQL44220.1
Mixed, incl. Ribonuclease P complex, and Nucleotide cyclase: purO, gch3, mutS2, hjc, rnp1, AQL43751.1, rnp4, AQL43892.1, gch3-2, rnp3, rnp2, AQL44202.1, AQL44220.1
Mixed, incl. Nucleotide cyclase, and NYN domain: purO, gch3, hjc, AQL43751.1, gch3-2, AQL44220.1
Ribonuclease P complex: rnp1, rnp4, rnp3, rnp2, AQL44202.1
Mixed, incl. tRNA pseudouridine synthesis, and Metalloendopeptidase activity: AQL43203.1, truA, AQL43205.1, AQL43206.1, AQL43207.1
